# Folate transport and metabolism - Eubacterium limosum
KEGG pathway elim04981
Organism: Eubacterium limosum (Prokaryotes > Bacteria > Clostridia > Eubacterium)
Genes are placed on KEGG's reference pathway by orthology. The organism may not use every step.
Class: Organismal Systems > Digestive system

## Genes
* B2M23_00235: 5-formyltetrahydrofolate cyclo-ligase [K01934; EC 6.3.3.2]
* B2M23_00495: serine hydroxymethyltransferase [K00600; EC 2.1.2.1]
* B2M23_10200: serine hydroxymethyltransferase [K00600; EC 2.1.2.1]
* B2M23_12085: serine hydroxymethyltransferase [K00600; EC 2.1.2.1]
* B2M23_08240: homocysteine methyltransferase [K00548; EC 2.1.1.13]
